Organism: Myxococcus llanfairpwllgwyngyllgogerychwyrndrobwllllantysiliogogogochensis. Proteins placed by automatic annotation (unreviewed entries).

Member: glucose-1-phosphate adenylyltransferase (EC 2.7.7.27). Genes: glgC (FJV41_22580, A0A540WZ23), glgC (FJV41_10345, A0A540X487)
  alpha-D-glucose 1-phosphate + ATP + H(+) = ADP-alpha-D-glucose + diphosphate [RHEA:12120]
Member: starch synthase (EC 2.4.1.21). Genes: glgA (FJV41_08615, A0A540X5A6)
  [(1->4)-alpha-D-glucosyl](n) + ADP-alpha-D-glucose = [(1->4)-alpha-D-glucosyl](n+1) + ADP + H(+) [RHEA:18189]
Other members. Genes: glgB (FJV41_10640, A0A540X464)

Pathway: glycogen biosynthesis (glycan biosynthesis) in Myxococcus llanfairpwllgwyngyllgogerychwyrndrobwllllantysiliogogogochensis.
